RNA biosynthesis > transcriptional regulation > C2C2 transcription factor superfamily > GATA trancription factor families > transcription factor (A/B-GATA)
Brassica napus, MapMan bin assignment (PLAZA 5.0)

Identifier: 15.5.1.3.1
Parent bin: RNA biosynthesis > transcriptional regulation > C2C2 transcription factor superfamily > GATA trancription factor families

Genes assigned to this bin (101):
C05p49480, C08p50210, A06p36430, C09p13970, A03p64360, A02p38920, A01p21480, A01p03820, C01p04130, C08p26080, A02p08910, C01p05930, C03p15340, C07p47660, A09p43980, BNapus_Darmor_BZH_scaffold_117p00050, C07p46000, A05p05140, A07p18900, A04p05010, A01p02500, C03p80070, A03p47990, A03p63080, A08p16670,
C07p04480, A06p38440, C07p25360, C09p06180, A04p21460, A01p16440, C02p58500, C04p57480, C08p29950, C04p05990, C06p26810, A03p56530, A07p02380, A09p05600, C08p35510, A01p17430, A09p66060, A09p10040, A09p06050, A09p11890, C03p51270, C07p61780, A03p61660, A01p23650, A03p48100,
C06p22330, A04p33600, A08p35380, A09p52780, C02p57190, C07p60700, A07p22250, C07p42070, A03p39980, A01p02280, C01p20590, C02p14870, A01p21000, A06p37100, C01p05990, A03p43410, A03p49600, C01p02490, A03p13120, A06p05090, C07p41330, C01p02700, C03p53360, C01p47310, C04p37470,
C09p06640, C05p06050, C04p71370, C09p48470, C07p59390, C07p46130, A10p14140, C03p85590, C08p03460, C01p21950, C01p29420, C07p39830, A07p17430, A02p37990, C09p11900, A09p47720, A01p05390, A08p22250, C07p54720, A01p37380, C01p26820, A03p41900, C03p48500, A05p32780, A07p25140,
C04p23150
